MapMan bin: Nutrient uptake > nitrogen assimilation > systemic nitrogen signalling > signalling polypeptide (CEP)
Species: Oryza sativa ssp. japonica
Database: MapMan bin assignment (PLAZA 5.0)
Identifier: 25.1.1.1
Parent bin: Nutrient uptake > nitrogen assimilation > systemic nitrogen signalling

Genes assigned to this bin (2):
- LOC107278581 (uncharacterized LOC107278581)
- OsCEP7
